Organism: Micromonospora coriariae. Proteins placed by automatic annotation (unreviewed entries).

Member: phosphoenolpyruvate guanylyltransferase (EC 2.7.7.105). Genes: fbiD (GA0070607_1264, A0A1C4UXF4)
  phosphoenolpyruvate + GTP + H(+) = enolpyruvoyl-2-diphospho-5'-guanosine + diphosphate [RHEA:30519]

Pathway: coenzyme F420 biosynthesis (cofactor biosynthesis) in Micromonospora coriariae.
